Nucleotide-sugar metabolism in Streptococcus gordonii

Class: Carbohydrate metabolism. Proteins placed by automatic annotation (unreviewed entries).

Member: UTP--glucose-1-phosphate uridylyltransferase (EC 2.7.7.9). Genes: galU (Q83YT8)
  alpha-D-glucose 1-phosphate + UTP + H(+) = UDP-alpha-D-glucose + diphosphate [RHEA:19889]
